1940621.7 (emmamglass/ProbioticsAndWomensHealth): Pyrimidine metabolism
Organism: Pseudomonas alloputida
77 reactions and 74 genes.
The model file names no subsystems; reactions are grouped by the subsystem or pathway that their identifiers have in BiGG, VMH, KEGG or MetaCyc, so a group may be only a fragment of its pathway.
Identifiers like ppu:PP_4723 are KEGG genes, often of other species, which seem to stand in for this genome's matching genes.

- L-Glutamine + H2CO3 + H2O + 2 ATP => Carbamoylphosphate + 2 ADP + Phosphate + L-Glutamate + 2 H+ in the cytosol. CARBPSYN-RXN (EC 6.3.5.5), encoded by haxi:HAALTHF_04080n or ppu:PP_4723 or ppu:PP_4724.
- L-Aspartate + Carbamoylphosphate => Phosphate + H+ + N-Carbamoyl-L-aspartate in the cytosol. ASPCARBTRANS-RXN (EC 2.1.3.2), encoded by ppu:PP_4998.
- N-Carbamoyl-L-aspartate + H+ <=> H2O + S-Dihydroorotate in the cytosol. Dihydroorotase (EC 3.5.2.3), encoded by ppu:PP_1086 or ppu:PP_4999.
- S-Dihydroorotate + NAD <=> NADH + H+ + Orotate in the cytosol. (S)-Dihydroorotate:Nad+ Oxidoreductase (EC 1.3.1.14, 1.3.3.2), encoded by asc:ASAC_0967 or dpm:FNV33_07795.
- PPi + H+ + Orotidylic acid <=> Orotate + PRPP in the cytosol. OPRT (EC 2.4.2.10), encoded by ppu:PP_5291 or thet:F1847_00465.
- Uracil + PRPP => PPi + H+ + UMP in the cytosol. UMP diphosphorylase (EC 2.4.2.9), encoded by ppu:PP_3238 or ppu:PP_0746 or ppu:PP_4997.
- H2O + UMP => Uridine + Phosphate in the cytosol. Rxnqt-4150 (EC 3.1.3.5), encoded by dba:Dbac_1176 or hip:CGSHiEE_04680 or vim:GWK91_15975 or ppu:PP_1414 or mdv:C5Q96_06450 or ppu:PP_2531 or nmk:CHR53_23625 or ppu:PP_0259 or ppu:PP_1620 or bana:BARAN1_0251.
- ITP + Uridine <=> H+ + IDP + UMP in the cytosol. ITP:uridine 5'-phosphotransferase (EC 2.7.1.48), encoded by dva:DAD186_15460.
- ITP + Cytidine <=> CMP + H+ + IDP in the cytosol. ITP:cytidine 5'-phosphotransferase (EC 2.7.1.48), encoded by dva:DAD186_15460.
- ATP + H+ + UMP <=> ADP + UDP in the cytosol. Ump Kinase (EC 2.7.4.14, 2.7.4.22, 2.7.4.4), encoded by ppu:PP_1771 or ppu:PP_1593.
- Uridine + dUTP <=> H+ + UMP + dUDP in the cytosol. dUTP:uridine 5'-phosphotransferase (EC 2.7.1.48), encoded by dva:DAD186_15460.
- dGTP + Uridine <=> H+ + UMP + dGDP in the cytosol. dGTP:uridine 5'-phosphotransferase (EC 2.7.1.48), encoded by dva:DAD186_15460.
- GTP + Uridine <=> GDP + H+ + UMP in the cytosol. GTP:uridine 5'-phosphotransferase (EC 2.7.1.48), encoded by dva:DAD186_15460.
- UTP + Uridine <=> UDP + H+ + UMP in the cytosol. UTP:uridine 5'-phosphotransferase (EC 2.7.1.48), encoded by dva:DAD186_15460.
- Uridine + dCTP <=> H+ + UMP + dCDP in the cytosol. dCTP:uridine 5'-phosphotransferase (EC 2.7.1.48), encoded by dva:DAD186_15460.
- Uridine + TTP <=> H+ + UMP + dTDP in the cytosol. dTTP:uridine 5'-phosphotransferase (EC 2.7.1.48), encoded by dva:DAD186_15460.
- ATP + Uridine <=> ADP + H+ + UMP in the cytosol. ATP:uridine 5'-phosphotransferase (EC 2.7.1.48), encoded by dva:DAD186_15460.
- dATP + Uridine <=> H+ + UMP + dADP in the cytosol. dATP:uridine 5'-phosphotransferase (EC 2.7.1.48), encoded by dva:DAD186_15460.
- dATP + Cytidine <=> CMP + H+ + dADP in the cytosol. dATP:cytidine 5'-phosphotransferase (EC 2.7.1.48), encoded by dva:DAD186_15460.
- ATP + H+ + dTMP <=> dTDP + ADP in the cytosol. Thymidylate Kinase (EC 2.7.4.12, 2.7.4.13, 2.7.4.9), encoded by ppf:Pput_3795 or sure:SporoP32a_09775 or ahg:AHOG_01405 or erz:ER308_07000.
- TTP + Cytidine <=> CMP + H+ + dTDP in the cytosol. dTTP:cytidine 5'-phosphotransferase (EC 2.7.1.48), encoded by dva:DAD186_15460.
- ATP + dTDP <=> ADP + TTP in the cytosol. Dtdp Phosphotransferase (EC 2.7.4.6), encoded by ppu:PP_0849.
- ATP + H+ + dCMP <=> dCDP + ADP in the cytosol. Cytidylate Kinase (EC 2.7.4.14, 2.7.4.25), encoded by ppu:PP_1771.
- dCTP + Cytidine <=> CMP + H+ + dCDP in the cytosol. dCTP:cytidine 5'-phosphotransferase (EC 2.7.1.48), encoded by dva:DAD186_15460.
- CDP + trdrd <=> H2O + dCDP + trdox in the cytosol. 2'-Deoxycytidine diphosphate:oxidized-thioredoxin 2'-oxidoreductase (EC 1.17.4.1), encoded by ppu:PP_1179 or ppu:PP_1177 or mkr:MKOR_38700 or hdh:G5B40_05200.
- ATP + dCDP <=> ADP + dCTP in the cytosol. Dcdp Phosphotransferase (EC 2.7.4.6), encoded by ppu:PP_0849.
- H2O + H+ + dCTP <=> NH3 + dUTP in the cytosol. Dctp Deaminase (EC 3.5.4.13), encoded by ppu:PP_1100.
- dUTP + H2O => PPi + 2 H+ + dUMP in the cytosol. Dutp Pyrophosphatase (EC 3.6.1.19, 3.6.1.23), encoded by cst:CLOST_0588 or aaxa:NCTC10138_00612 or ppb:PPUBIRD1_4889 or ppu:PP_5286 or apo:Arcpr_1850.
- dUMP + 5-10-Methylenetetrahydrofolate => dTMP + Dihydrofolate in the cytosol. 5,10-Methylenetetrahydrofolate:dUMP C-methyltransferase (EC 2.1.1.45), encoded by ppu:PP_5141 or mls:MSLAZ_0150.
- H2O + dTMP => Thymidine + Phosphate in the cytosol. 5'-nucleotidase (dTMP) (EC 3.1.3.35, 3.1.3.5), encoded by dba:Dbac_1176 or hip:CGSHiEE_04680 or vim:GWK91_15975 or ppu:PP_1414 or mdv:C5Q96_06450 or ppu:PP_2531 or nmk:CHR53_23625 or ppu:PP_0259 or ppu:PP_1620 or bana:BARAN1_0251.
- Phosphate + Thymidine <=> deoxyribose-1-phosphate + Thymine in the cytosol. Thymidine:Phosphate Deoxy-Alpha-D-Ribosyltransferase (EC 2.4.2.2, 2.4.2.4), encoded by ppu:PP_4248.
- 5-Methylcytosine + H2O + H+ <=> Thymine + NH3 in the cytosol. 5-Methylcytosine aminohydrolase (EC 3.5.4.1), encoded by ppu:PP_3189 or pmon:X969_13040.
- Dihydrothymine + NAD <=> NADH + H+ + Thymine in the cytosol. 5,6-Dihydrothymine:NAD+ oxidoreductase (EC 1.3.1.1), encoded by ppu:PP_4037 or ppu:PP_4038.
- Phosphate + Deoxyuridine <=> Uracil + deoxyribose-1-phosphate in the cytosol. deoxyuridine:orthophosphate 2-deoxy-D-ribosyltransferase (EC 2.4.2.1, 2.4.2.23, 2.4.2.3), encoded by apv:Apar_0977.
- Hydrouracil + NAD <=> NADH + H+ + Uracil in the cytosol. 5,6-Dihydrouracil:NAD+ oxidoreductase (EC 1.3.1.1), encoded by ppu:PP_4037 or ppu:PP_4038.
- Phosphate + Uridine <=> Uracil + Ribose 1-phosphate in the cytosol. Uridine:Phosphate Alpha-D-Ribosyltransferase (EC 2.4.2.2, 2.4.2.3), encoded by ppu:PP_4248.
- Cytosine + Ribose 1-phosphate => Phosphate + Cytidine in the cytosol. Cytidine:orthophosphate alpha-D-ribosyltransferase (EC 2.4.2.2), encoded by ppu:PP_4248.
- UTP + Cytidine <=> UDP + CMP + H+ in the cytosol. UTP:cytidine 5'-phosphotransferase (EC 2.7.1.48), encoded by dva:DAD186_15460.
- dUTP + Cytidine <=> CMP + H+ + dUDP in the cytosol. dUTP:cytidine 5'-phosphotransferase (EC 2.7.1.48), encoded by dva:DAD186_15460.
- ATP + H+ + dUMP <=> dUDP + ADP in the cytosol. ATP:dUMP phosphotransferase (EC 2.7.4.4, 2.7.4.9), encoded by ppf:Pput_3795 or sure:SporoP32a_09775 or ahg:AHOG_01405 or erz:ER308_07000.
- UDP + trdrd <=> H2O + dUDP + trdox in the cytosol. 2'-Deoxyuridine 5'-diphosphate:oxidized-thioredoxin (EC 1.17.4.1), encoded by ppu:PP_1179 or ppu:PP_1177 or mkr:MKOR_38700 or hdh:G5B40_05200.
- ATP + dUDP <=> ADP + dUTP in the cytosol. Dudp Phosphotransferase (EC 2.7.4.6), encoded by ppu:PP_0849.
- trdox + NADPH + H+ <=> trdrd + NADP in the cytosol. Thioredoxin Reductase (Nadph) (EC 1.6.4.5, 1.8.1.9), encoded by ipo:Ilyop_2474 or git:C6V83_10585 or mcx:BN42_21394 or ton:TON_1603 or goq:ACH46_10195 or salr:FQU85_11905.
- dGTP + Cytidine <=> CMP + H+ + dGDP in the cytosol. dGTP:cytidine 5'-phosphotransferase (EC 2.7.1.48), encoded by dva:DAD186_15460.
- ATP + Cytidine <=> ADP + CMP + H+ in the cytosol. ATP:cytidine 5'-phosphotransferase (EC 2.7.1.-, 2.7.1.213, 2.7.1.48), encoded by dva:DAD186_15460.
- GTP + Cytidine <=> GDP + CMP + H+ in the cytosol. GTP:cytidine 5'-phosphotransferase (EC 2.7.1.-, 2.7.1.48), encoded by dva:DAD186_15460.
- H2O + dUMP => Deoxyuridine + Phosphate in the cytosol. 5'-Nucleotidase (Dump) (EC 3.1.3.5), encoded by dba:Dbac_1176 or hip:CGSHiEE_04680 or vim:GWK91_15975 or ppu:PP_1414 or mdv:C5Q96_06450 or ppu:PP_2531 or nmk:CHR53_23625 or ppu:PP_0259 or ppu:PP_1620 or bana:BARAN1_0251.
- dCTP + H2O => PPi + 2 H+ + dCMP in the cytosol. dCTP nucleotidohydrolase (EC 3.6.1.12, 3.6.1.65, 3.6.1.9), encoded by sulf:CAP31_09545.
- dCMP + H2O => Deoxycytidine + Phosphate in the cytosol. 5'-Nucleotidase (Dcmp) (EC 3.1.3.-, 3.1.3.5), encoded by dba:Dbac_1176 or hip:CGSHiEE_04680 or vim:GWK91_15975 or ppu:PP_1414 or mdv:C5Q96_06450 or ppu:PP_2531 or nmk:CHR53_23625 or ppu:PP_0259 or ppu:PP_1620 or bana:BARAN1_0251.
- H2O + dCDP => Phosphate + 2 H+ + dCMP in the cytosol. dCDP nucleotidohydrolase (EC 3.6.1.12, 3.6.1.6), encoded by sulf:CAP31_09545.
- Chinone + S-Dihydroorotate <=> Quinol + Orotate in the cytosol. (S)-dihydroorotate:quinone oxidoreductase (EC 1.3.5.2), encoded by ppu:PP_2095.
- Orotidylic acid + H+ => UMP + CO2 in the cytosol. ODCase (EC 4.1.1.23), encoded by ppu:PP_1815.
- H2O + CMP => Cytidine + Phosphate in the cytosol. Cytidine-5'-Monophosphate Phosphohydrolase (EC 3.1.3.5, 3.1.3.91), encoded by dba:Dbac_1176 or hip:CGSHiEE_04680 or vim:GWK91_15975 or ppu:PP_1414 or mdv:C5Q96_06450 or ppu:PP_2531 or nmk:CHR53_23625 or ppu:PP_0259 or ppu:PP_1620 or bana:BARAN1_0251.
- ATP + CMP + H+ <=> CDP + ADP in the cytosol. Cytidylate Kinase (EC 2.7.4.14, 2.7.4.25), encoded by ppu:PP_1771.
- ATP + CDP <=> ADP + CTP in the cytosol. ATP:CDP phosphotransferase (EC 2.7.4.6), encoded by ppu:PP_0849.
- CTP + H2O => PPi + CMP + 2 H+ in the cytosol. Ctp Diphosphohydrolase (Diphosphate-Forming) (EC 3.6.1.-, 3.6.1.65, 3.6.1.8), encoded by ppu:PP_1657.
- H2O + CTP + H+ <=> NH3 + UTP in the cytosol. CTP aminohydrolase (EC 3.5.4.13), encoded by ppu:PP_1100.
- H2O + UTP => PPi + 2 H+ + UMP in the cytosol. Uridine triphosphate pyrophosphohydrolase (EC 3.6.1.19, 3.6.1.8), encoded by ppu:PP_1657.
- ATP + UDP <=> ADP + UTP in the cytosol. ATP:UDP phosphotransferase (EC 2.7.4.6), encoded by ppu:PP_0849.
- H2O + ATP + L-Glutamine + UTP => ADP + Phosphate + L-Glutamate + CTP + 2 H+ in the cytosol. CTP synthase (EC 6.3.4.2), encoded by ppu:PP_1610.
- ATP + NH3 + UTP => ADP + Phosphate + CTP + 2 H+ in the cytosol. Utp:Ammonia Ligase (Adp-Forming) (EC 6.3.4.2), encoded by ppu:PP_1610.
- Hydracrylic acid + NADP <=> NADPH + H+ + 3-Oxopropanoate in the cytosol. 3-Hydroxypropionate:Nadp+ Oxidoreductase (EC 1.1.1.-, 1.1.1.298), encoded by bomb:GT348_00515 or tpx:Turpa_0236 or paut:Pdca_35640 or hqi:H9L05_18925 or ppu:PP_0488.
- UppppU + H2O => UTP + H+ + UMP in the cytosol. P1,P4-Bis(5'-Uridyl)-Tetraphosphate Uridylohydrolase (EC 3.6.1.17), encoded by pyr:P186_0995.
- 2',3'-Cyclic UMP + H2O <=> 3'-UMP + H+ in the cytosol. 2',3'-Cyclic UMP 3'-nucleotidohydrolase (EC 3.1.4.16), encoded by vim:GWK91_15975 or nmk:CHR53_23625.
- H2O + 3'-UMP => Phosphate + Uridine in the cytosol. 3'-nucleotidase (3'-UMP) (EC 3.1.3.6), encoded by vim:GWK91_15975 or nmk:CHR53_23625.
- 2',3'-Cyclic CMP + H2O <=> 3'-CMP + H+ in the cytosol. 2',3'-Cyclic CMP 3'-nucleotidohydrolase (EC 3.1.4.16), encoded by vim:GWK91_15975 or nmk:CHR53_23625.
- H2O + 3'-CMP => Phosphate + Cytidine in the cytosol. 3'-nucleotidase (3'-cMP) (EC 3.1.3.6), encoded by vim:GWK91_15975 or nmk:CHR53_23625.
- (2Z)-3-(carbamoylamino)prop-2-eneperoxoic acid + H2O <=> (2Z)-3-aminoprop-2-eneperoxoic acid + H+ + Carbamate in the cytosol. (Z)-3-ureidoacrylate-peracid amidohydrolase (EC 3.5.1.-, 3.5.1.110), encoded by rrt:4535765_03099 or tpro:Ga0080559_TMP4370.
- (2Z)-3-(carbamoylamino)prop-2-enoate + H2O => (2Z)-3-aminoprop-2-enoate + H+ + Carbamate in the cytosol. Ureidoacrylate Amidohydrolase (EC 3.5.1.110), encoded by rrt:4535765_03099 or tpro:Ga0080559_TMP4370.
- H2O + UDP-glucose => 2 H+ + Glucose-1-phosphate + UMP in the cytosol. Udpglucose Pyrophosphohydrolase (EC 3.6.1.45, 3.6.1.8, 3.6.1.9), encoded by ppu:PP_1657.
- 2'-Deoxy-5-hydroxymethylcytidine-5'-diphosphate + ATP <=> 2'-Deoxy-5-hydroxymethylcytidine-5'-triphosphate + ADP in the cytosol. Atp:2'-Deoxy-5-Hydroxymethylcytidine-5'-Diphosphate Phosphotransferase (EC 2.7.4.6), encoded by ppu:PP_0849.
- H2O + CMP <=> Cytosine + alpha-D-Ribose 5-phosphate in the cytosol. Cytidine-5'-Monophosphate Phosphoribohydrolase (EC 3.2.2.10), encoded by ppu:PP_3662 or xho:A9255_18195.
- Cytosine + H2O + H+ => Uracil + NH3 in the cytosol. Cytosine aminohydrolase (EC 3.5.4.1), encoded by ppu:PP_3189 or pmon:X969_13040.
- H2O + Hydrouracil <=> H+ + 3-Ureidopropanoate in the cytosol. Dihydropyrimidinase (EC 3.5.2.2), encoded by ppu:PP_4036.
- 3-Ureidopropanoate + H2O + 2 H+ => CO2 + NH3 + beta-Alanine in the cytosol. Beta-ureidopropionase (EC 3.5.1.6), encoded by ppu:PP_0614 or ppu:PP_4034 or ele:Elen_3063.
- H2O + Dihydrothymine <=> 3-Ureidoisobutyrate + H+ in the cytosol. 5,6-Dihydrothymine amidohydrolase (EC 3.5.2.2), encoded by ppu:PP_4036.
- 3-Ureidoisobutyrate + H2O + 2 H+ => CO2 + NH3 + L-3-Amino-isobutyrate in the cytosol. 3-Ureidoisobutyrate amidohydrolase (EC 3.5.1.6), encoded by ppu:PP_0614 or ppu:PP_4034 or ele:Elen_3063.

Genes: ppu:PP_5141, mls:MSLAZ_0150, haxi:HAALTHF_04080n, ppu:PP_4723, ppu:PP_4724, ppu:PP_1815, ipo:Ilyop_2474, git:C6V83_10585, mcx:BN42_21394, ton:TON_1603, goq:ACH46_10195, salr:FQU85_11905, ppu:PP_3189, pmon:X969_13040, ppf:Pput_3795, sure:SporoP32a_09775, ahg:AHOG_01405, erz:ER308_07000, cst:CLOST_0588, aaxa:NCTC10138_00612, ppb:PPUBIRD1_4889, ppu:PP_5286, apo:Arcpr_1850, dba:Dbac_1176, hip:CGSHiEE_04680, vim:GWK91_15975, ppu:PP_1414, mdv:C5Q96_06450, ppu:PP_2531, nmk:CHR53_23625, ppu:PP_0259, ppu:PP_1620, bana:BARAN1_0251, ppu:PP_1771, ppu:PP_1593, bomb:GT348_00515, tpx:Turpa_0236, paut:Pdca_35640, hqi:H9L05_18925, ppu:PP_0488, ppu:PP_4037, ppu:PP_4038, pyr:P186_0995, ppu:PP_5291, thet:F1847_00465, dva:DAD186_15460, ppu:PP_1179, ppu:PP_1177, mkr:MKOR_38700, hdh:G5B40_05200, rrt:4535765_03099, tpro:Ga0080559_TMP4370, asc:ASAC_0967, dpm:FNV33_07795, ppu:PP_1657, ppu:PP_0849, ppu:PP_3662, xho:A9255_18195, ppu:PP_1086, ppu:PP_4999, ppu:PP_2095, ppu:PP_1100, ppu:PP_0614, ppu:PP_4034, ele:Elen_3063, ppu:PP_4248, sulf:CAP31_09545, ppu:PP_3238, ppu:PP_0746, ppu:PP_4997, apv:Apar_0977, ppu:PP_4998, ppu:PP_1610, ppu:PP_4036